# Scf00023.g3160 targets

Organism: Utricularia gibba
Source: PlantRegMap
Method: promoter motif matches that lie in conserved elements or pass the FunTFBS conservation filter

Targets with a functional binding site (FunTFBS) (8):
Scf00024.g3169 Scf00024.g3214 Scf00048.g5282 Scf00048.g5283 Scf00054.g5731 Scf00062.g6348 Scf00098.g8367 Scf00849.g22240

Targets with a motif in a conserved element (39):
Scf00001.g322, Scf00005.g1064, Scf00015.g2189, Scf00035.g4276, Scf00039.g4600, Scf00039.g4601, Scf00043.g4882, Scf00043.g4883, Scf00046.g5140, Scf00046.g5141, Scf00046.g5149, Scf00067.g6601, Scf00067.g6628, Scf00086.g7701, Scf00122.g9565, Scf00134.g10068, Scf00165.g11243, Scf00168.g11348, Scf00199.g12317, Scf00199.g12318, Scf00200.g12349, Scf00201.g12375, Scf00203.g12444, Scf00206.g12553, Scf00238.g13509,
Scf00250.g13780, Scf00267.g14209, Scf00267.g14210, Scf00297.g14947, Scf00297.g14948, Scf00400.g17022, Scf00418.g17334, Scf00432.g17563, Scf00503.g18706, Scf00518.g18939, Scf00586.g19788, Scf00665.g20623, Scf00828.g22077, Scf01019.g23288
